Organism: Manihot esculenta
Source: PlantRegMap
Method: promoter motif matches that lie in conserved elements or pass the FunTFBS conservation filter

Targets with a functional binding site (FunTFBS) (6):
Manes.05G000800, Manes.06G111500, Manes.07G040500, Manes.08G044800, Manes.08G052600, Manes.10G124100

Targets with a motif in a conserved element (95):
Manes.01G041300, Manes.01G051300, Manes.01G185900, Manes.01G188500, Manes.01G203800, Manes.01G249200, Manes.01G254700, Manes.02G021500, Manes.02G121000, Manes.02G147300, Manes.02G153000, Manes.02G158400, Manes.02G159700, Manes.03G049500, Manes.03G060500, Manes.03G099200, Manes.03G119500, Manes.03G182400, Manes.03G186900, Manes.04G085200, Manes.04G101600, Manes.04G131200, Manes.05G026700, Manes.05G075600, Manes.05G081400,
Manes.05G085200, Manes.05G110200, Manes.05G139000, Manes.05G193600, Manes.06G017200, Manes.06G072600, Manes.06G150300, Manes.06G175100, Manes.07G036800, Manes.07G066200, Manes.07G106300, Manes.08G097200, Manes.08G116400, Manes.09G021100, Manes.09G027400, Manes.09G054700, Manes.09G068800, Manes.09G081300, Manes.09G105600, Manes.09G123100, Manes.09G171400, Manes.10G028700, Manes.11G053700, Manes.11G142900, Manes.11G152700,
Manes.12G008700, Manes.12G033300, Manes.12G067900, Manes.12G097000, Manes.12G103100, Manes.12G110300, Manes.12G138800, Manes.12G145300, Manes.12G158200, Manes.13G057400, Manes.13G058900, Manes.13G082300, Manes.13G124200, Manes.13G147700, Manes.13G150500, Manes.14G012700, Manes.14G019000, Manes.14G024400, Manes.14G048400, Manes.14G048500, Manes.14G049100, Manes.14G097100, Manes.14G108200, Manes.14G114900, Manes.14G164100,
Manes.15G023200, Manes.15G028400, Manes.15G186000, Manes.16G076700, Manes.16G120400, Manes.16G133700, Manes.17G009900, Manes.17G021900, Manes.17G040900, Manes.17G048200, Manes.17G097100, Manes.17G102000, Manes.17G116800, Manes.18G058300, Manes.18G061600, Manes.18G077100, Manes.18G141700, Manes.18G142100, Manes.S034400, Manes.S055700

Regulon: Manes.06G015000 targets
